Pantothenate and CoA biosynthesis - Brevibacillus parabrevis
KEGG pathway bpab00770
Organism: Brevibacillus parabrevis (Prokaryotes > Bacteria > Bacilli > Brevibacillus)
Derived from the reference map by orthology, which does not show that the pathway is active here.
Class: Metabolism > Metabolism of cofactors and vitamins

## Pantothenate biosynthesis, valine/L-aspartate => pantothenate (module M00119, complete in this genome)
(1) L-Valine <=> 3-Methyl-2-oxobutanoic acid. L-Valine + 2-Oxoglutarate <=> 3-Methyl-2-oxobutanoic acid + L-Glutamate (R01214, EC 2.6.1.42). Catalysed by branched-chain amino acid aminotransferase: PSE45_07895.
(2) 3-Methyl-2-oxobutanoic acid => 2-Dehydropantoate. 5,10-Methylenetetrahydrofolate + 3-Methyl-2-oxobutanoic acid + H2O <=> Tetrahydrofolate + 2-Dehydropantoate (R01226, EC 2.1.2.11). Catalysed by 3-methyl-2-oxobutanoate hydroxymethyltransferase: panB (PSE45_12405).
(3) 2-Dehydropantoate <=> (R)-Pantoate. (R)-Pantoate + NADP+ <=> 2-Dehydropantoate + NADPH + H+ (R02472, EC 1.1.1.169). Catalysed by 2-dehydropantoate 2-reductase: PSE45_17780, panE (PSE45_23470), PSE45_27815.
(4) New starting compound: L-Aspartate => beta-Alanine. L-Aspartate <=> beta-Alanine + CO2 (R00489, EC 4.1.1.11). Catalysed by aspartate 1-decarboxylase: PSE45_12415, PSE45_14090.
(5) (R)-Pantoate + beta-Alanine => Pantothenate. ATP + (R)-Pantoate + beta-Alanine <=> AMP + Diphosphate + Pantothenate (R02473, EC 6.3.2.1). Catalysed by pantoate--beta-alanine ligase: panC (PSE45_12410).

## Coenzyme A biosynthesis, pantothenate => CoA (module M00120, complete in this genome)
(1) Pantothenate => D-4'-Phosphopantothenate. ATP + Pantothenate <=> ADP + D-4'-Phosphopantothenate (R03018, EC 2.7.1.33). Catalysed by type I pantothenate kinase: coaA (PSE45_06350); type III pantothenate kinase: PSE45_00870.
(2) D-4'-Phosphopantothenate => (R)-4'-Phosphopantothenoyl-L-cysteine. CTP + D-4'-Phosphopantothenate + L-Cysteine <=> CMP + Diphosphate + (R)-4'-Phosphopantothenoyl-L-cysteine (R04231, EC 6.3.2.5). Catalysed by phosphopantothenoylcysteine decarboxylase / phosphopantothenate---cysteine ligase: coaBC (PSE45_17210).
(3) (R)-4'-Phosphopantothenoyl-L-cysteine => Pantetheine 4'-phosphate. (R)-4'-Phosphopantothenoyl-L-cysteine <=> Pantetheine 4'-phosphate + CO2 (R03269, EC 4.1.1.36). Catalysed by phosphopantothenoylcysteine decarboxylase / phosphopantothenate---cysteine ligase: coaBC.
(4) Pantetheine 4'-phosphate <=> Dephospho-CoA. ATP + Pantetheine 4'-phosphate <=> Diphosphate + Dephospho-CoA (R03035, EC 2.7.7.3). Catalysed by pantetheine-phosphate adenylyltransferase: coaD (PSE45_16730).
(5) Dephospho-CoA => CoA. ATP + Dephospho-CoA <=> ADP + CoA (R00130, EC 2.7.1.24). Catalysed by dephospho-CoA kinase: coaE (PSE45_06895).

## Pyrimidine degradation, uracil => beta-alanine, thymine => 3-aminoisobutanoate (module M00046, complete in this genome)
(1) Uracil <=> 5,6-Dihydrouracil. 5,6-Dihydrouracil + NAD+ <=> Uracil + NADH + H+ (R00977, EC 1.3.1.1). Catalysed by dihydropyrimidine dehydrogenase (NAD+) subunit PreT: PSE45_15335; dihydropyrimidine dehydrogenase (NAD+) subunit PreA: preA (PSE45_15330).
(2) 5,6-Dihydrouracil => 3-Ureidopropionate. 5,6-Dihydrouracil + H2O <=> 3-Ureidopropionate (R02269, EC 3.5.2.2). Catalysed by dihydropyrimidinase: hydA (PSE45_15325).
(3) 3-Ureidopropionate => beta-Alanine. 3-Ureidopropionate + H2O <=> beta-Alanine + CO2 + Ammonia (R00905, EC 3.5.1.6). Catalysed by beta-ureidopropionase: PSE45_15320; beta-ureidopropionase / N-carbamoyl-L-amino-acid hydrolase: PSE45_06420, PSE45_06455, PSE45_12790.
(4) New starting compound: Thymine => (R)-5,6-Dihydrothymine. (R)-5,6-Dihydrothymine + NAD+ <=> Thymine + NADH + H+ (R11026, EC 1.3.1.1). Catalysed by dihydropyrimidine dehydrogenase (NAD+) subunit PreT: PSE45_15335; dihydropyrimidine dehydrogenase (NAD+) subunit PreA: preA.
(5) (R)-5,6-Dihydrothymine => (R)-3-Ureidoisobutyrate. (R)-5,6-Dihydrothymine + H2O <=> (R)-3-Ureidoisobutyrate (R03055, EC 3.5.2.2). Catalysed by dihydropyrimidinase: hydA.
(6) (R)-3-Ureidoisobutyrate => (R)-3-Amino-2-methylpropanoate. (R)-3-Ureidoisobutyrate + H2O <=> (R)-3-Amino-2-methylpropanoate + CO2 + Ammonia (R04666, EC 3.5.1.6). Catalysed by beta-ureidopropionase: PSE45_15320; beta-ureidopropionase / N-carbamoyl-L-amino-acid hydrolase: PSE45_06420, PSE45_06455, PSE45_12790.

## Further reactions
3-Aminopropanal => beta-Alanine. 3-Aminopropanal + NAD+ + H2O <=> beta-Alanine + NADH + H+ (R00904, EC 1.2.1.3). Catalysed by aldehyde dehydrogenase (NAD+): PSE45_14960.
CoA + Apo-[acyl-carrier protein] => Acyl-carrier protein + Adenosine 3',5'-bisphosphate. CoA + Apo-[acyl-carrier protein] <=> Adenosine 3',5'-bisphosphate + Acyl-carrier protein (R01625, EC 2.7.8.7, 2.7.8.-). Catalysed by holo-[acyl-carrier protein] synthase: acpS (PSE45_02845); 4'-phosphopantetheinyl transferase: PSE45_14540, PSE45_20795.
Pyruvate => (S)-2-Acetolactate. (S)-2-Acetolactate + CO2 <=> 2 Pyruvate (R00226, EC 2.2.1.6). Catalysed by acetolactate synthase I/II/III large subunit: ilvB (PSE45_08055); acetolactate synthase I/III small subunit: ilvN (PSE45_08060).
(S)-2-Acetolactate => (R)-2,3-Dihydroxy-3-methylbutanoate. (R)-2,3-Dihydroxy-3-methylbutanoate + NADP+ <=> (S)-2-Acetolactate + NADPH + H+ (R04439, EC 1.1.1.86). Catalysed by ketol-acid reductoisomerase: ilvC (PSE45_08065).
(R)-2,3-Dihydroxy-3-methylbutanoate => 3-Methyl-2-oxobutanoic acid. (R)-2,3-Dihydroxy-3-methylbutanoate <=> 3-Methyl-2-oxobutanoic acid + H2O (R04441, EC 4.2.1.9). Catalysed by dihydroxy-acid dehydratase: ilvD (PSE45_20060).
Pantetheine => Pantetheine 4'-phosphate. ATP + Pantetheine <=> ADP + Pantetheine 4'-phosphate (R02971, EC 2.7.1.33). Catalysed by type I pantothenate kinase: coaA; type III pantothenate kinase: PSE45_00870.
N-((R)-Pantothenoyl)-L-cysteine => (R)-4'-Phosphopantothenoyl-L-cysteine. ATP + N-((R)-Pantothenoyl)-L-cysteine <=> ADP + (R)-4'-Phosphopantothenoyl-L-cysteine (R04391, EC 2.7.1.33). Catalysed by type I pantothenate kinase: coaA; type III pantothenate kinase: PSE45_00870.

## Modules complete in this genome
Valine/isoleucine biosynthesis, pyruvate => valine / 2-oxobutanoate => isoleucine (M00019)
Pyrimidine degradation, uracil => beta-alanine, thymine => 3-aminoisobutanoate (M00046)
Pantothenate biosynthesis, valine/L-aspartate => pantothenate (M00119)
Coenzyme A biosynthesis, pantothenate => CoA (M00120)
